One subsystem of Gut microbiome atlas model msp_0930, a genome-scale metabolic model of unclassified Lachnospiraceae (metagenomic species pangenome msp_0930): 8 reactions.
The model file names no subsystems; reactions are grouped by the subsystem or pathway that their identifiers have in BiGG, VMH, KEGG or MetaCyc, so a group may be only a fragment of its pathway.

1. L-Tyrosine:2-oxoglutarate aminotransferase, EC 2.6.1.1, 2.6.1.1, 2.6.1.9, 2.6.1.5, 2.6.1.57, 2.6.1.9
   2-Oxoglutarate + L-Tyrosine ⇌ L-Glutamate + p-hydroxyphenylpyruvate  (cytosol)

2. 2-octaprenyl-6-hydroxyphenol methylase, EC 2.1.1.64
   S-Adenosyl-L-methionine + 2-Octaprenyl-6-hydroxyphenol → S-Adenosyl-homocysteine + H+ + 2-Octaprenyl-6-methoxyphenol  (cytosol)

3. 3-demethylubiquinone-9 3-o-methyltransferase, EC 2.1.1.64
   S-Adenosyl-L-methionine + 2-Octaprenyl-3-methyl-5-hydroxy-6-methoxy-1,4-benzoquinone ⇌ S-Adenosyl-homocysteine + Ubiquinone-8  (cytosol)

4. S-adenosyl-L-methionine:3-polyprenylcatechol 1-O-methyltransferase, EC 2.1.1.-
   S-Adenosyl-L-methionine + 3-Polyprenylcatechol ⇌ S-Adenosyl-homocysteine + 2-Polyprenyl-6-methoxyphenol  (cytosol)

5. rxn03397, EC 2.1.1.-
   S-Adenosyl-L-methionine + 2-Octaprenyl-6-methoxy-1,4-benzoquinone → S-Adenosyl-homocysteine + H+ + 2-Octaprenyl-3-methyl-6-methoxy-1,4-benzoquinone  (cytosol)

6. rxn04674, EC 2.1.1.-
   S-Adenosyl-L-methionine + Demethylphylloquinone → S-Adenosyl-homocysteine + H+ + Vitamin K1  (cytosol)

7. s-adenosylmethione:2-demethylmenaquinol methyltransferase, EC 2.1.1.-
   S-Adenosyl-L-methionine + H+ + 2dmmq7 → S-Adenosyl-homocysteine + mql7  (cytosol)

8. rxn07332, EC 2.1.1.-, 2.1.1.295
   S-Adenosyl-L-methionine + 2-Methyl-6-phytylquinol → S-Adenosyl-homocysteine + H+ + 2,3-Dimethyl-5-phytylquinol  (cytosol)

Subsystem: Ubiquinone and other terpenoid-quinone biosynthesis